Organism: Punica granatum
Source: MapMan bin assignment (PLAZA 5.0)

Genes assigned to this bin (1):
- PGR119G1999

MapMan bin: Protein translocation > nucleus > nucleocytoplasmic transport > nuclear pore complex (NPC) > outer ring > scaffold nucleoporin (NUP107)
Identifier: 23.5.1.1.1.2
Parent bin: Protein translocation > nucleus > nucleocytoplasmic transport > nuclear pore complex (NPC) > outer ring
